Organism: Mus musculus (translated from human by orthology)

Regulation collected from pathway and interaction resources:
1. Rfx5 (DNA-binding protein Rfx5) induces transcription of [this gene product] [ARACNe-GTEx, ENCODE-proximal, KEGG, TRRUST, DoRothEA confidence A; PMID 11258423]
2. Rfxank (DNA-binding protein RFXANK) induces transcription of [this gene product] [TRRUST; PMID 11258423]
3. Rfxap (Regulatory factor X-associated protein) induces transcription of [this gene product] [TRRUST; PMID 11258423]
4. Transcription factors without a cited paper, each regulates transcription of [this gene product]: Nfya [HOCOMOCO, KEGG, DoRothEA confidence C]
5. Binding partners, no direction known: H2-DMa [HINT, HPRD, Macrophage; PMID 23222639, 9311912, 14966190]; H2-DMb1 [HINT, Macrophage; PMID 23222639, 14966190]; H2-DMb2 [HINT, Macrophage; PMID 23222639, 14966190]; H2-Ob [DIP, HINT; PMID 23222639]

Target: H2-Oa
Identifier: Q9QWV1